Organism: Mycobacterium ostraviense. Proteins placed by automatic annotation (unreviewed entries).

Other members. Genes: A4G28_09785 (A0A162DX40)

Pathway: phytoene biosynthesis (carotenoid biosynthesis) in Mycobacterium ostraviense.
